A KEGG organism pathway
Organism: Bacteroides pectinophilus (Prokaryotes > Bacteria > Clostridia > unclassified Eubacteriales)
Projected from a reference pathway through KEGG orthologs, so not all of it need apply to this organism.

Reactions:
  2-Oxo-3-hydroxy-4-phosphobutanoate <=> O-Phospho-4-hydroxy-L-threonine. O-Phospho-4-hydroxy-L-threonine + 2-Oxoglutarate <=> 2-Oxo-3-hydroxy-4-phosphobutanoate + L-Glutamate (R05085, EC 2.6.1.52). Catalysed by phosphoserine aminotransferase: serC (NQ488_06300).
  O-Phospho-4-hydroxy-L-threonine => 4-Hydroxy-L-threonine. O-Phospho-4-hydroxy-L-threonine + H2O <=> 4-Hydroxy-L-threonine + Orthophosphate (R05086, EC 4.2.3.1). Catalysed by threonine synthase: thrC (NQ488_05480).
  Pyridoxal => Pyridoxal phosphate. ATP + Pyridoxal <=> ADP + Pyridoxal phosphate (R00174, EC 2.7.1.35). Catalysed by pyridoxine kinase: NQ488_02015.
  Pyridoxine => Pyridoxine phosphate. ATP + Pyridoxine <=> ADP + Pyridoxine phosphate (R01909, EC 2.7.1.35). Catalysed by pyridoxine kinase: NQ488_02015.
  Pyridoxamine => Pyridoxamine phosphate. ATP + Pyridoxamine <=> ADP + Pyridoxamine phosphate (R02493, EC 2.7.1.35). Catalysed by pyridoxine kinase: NQ488_02015.

This pathway is Vitamin B6 metabolism - Bacteroides pectinophilus.
KEGG pathway bpen00750
Class: Metabolism > Metabolism of cofactors and vitamins
